Organism: Caballeronia novacaledonica. Proteins placed by automatic annotation (unreviewed entries).

Sub-pathway: acetoacetate from (S)-3-hydroxy-3-methylglutaryl-CoA
Step 1 of 1: hydroxymethylglutaryl-CoA lyase (EC 4.1.3.4). Genes: NOV72_04729 (A0A2U3IBE2)
  (3S)-3-hydroxy-3-methylglutaryl-CoA = acetoacetate + acetyl-CoA [RHEA:24404]

Pathway: (S)-3-hydroxy-3-methylglutaryl-CoA degradation (metabolic intermediate metabolism) in Caballeronia novacaledonica.
